Glycerol fermentation in Fusarium poae

Class: Polyol metabolism. Proteins placed by automatic annotation (unreviewed entries).

Sub-pathway: glycerone phosphate from glycerol (oxidative route)
Step 2 of 2: glycerone kinase (EC 2.7.1.29); triokinase (EC 2.7.1.28). Genes: FPOA_12441 (A0A1B8A917), FPOA_09987 (A0A1B8ACQ9)
  dihydroxyacetone + ATP = dihydroxyacetone phosphate + ADP + H(+) [RHEA:15773]
  D-glyceraldehyde + ATP = D-glyceraldehyde 3-phosphate + ADP + H(+) [RHEA:13941]
